Pathway: Biosynthesis of type II polyketide products - Tsukamurella tyrosinosolvens
KEGG pathway tsm01057
Organism: Tsukamurella tyrosinosolvens (Prokaryotes > Bacteria > Actinomycetota > Tsukamurella)
Genes are placed on KEGG's reference pathway by orthology. The organism may not use every step.
Class: Metabolism > Metabolism of terpenoids and polyketides

Reactions:
Octaketide bicyclic intermediate => (S)-Chiral alcohol. Octaketide bicyclic intermediate + NADPH + H+ <=> (S)-Chiral alcohol + NADP+ (R09306, EC 1.1.1.-). Catalysed by ketoreductase RED1: ASU32_05195.
(S)-Chiral alcohol <=> (S)-Hemiketal (R09307). Catalysed by ketoreductase RED1: ASU32_05195.
(S)-Hemiketal => (S)-DNPA. (S)-Hemiketal <=> (S)-DNPA + H2O (R09308, EC 4.2.1.-). Catalysed by ketoreductase RED1: ASU32_05195.

Compounds on the reference map, across all species:
FMN; Doxorubicin; Reduced FMN; Daunorubicin; Anhydrotetracycline; 5a,11a-Dehydrotetracycline; Tetracycline; Chlortetracycline; Oxytetracycline; 4-Keto-anhydrotetracycline; 4-Hydroxy-6-methylpretetramide; 6-Methylpretetramide; 4-Amino-anhydrotetracycline; Actinorhodin; Granaticin; Tetracenomycin C; Tetracenomycin F2; Tetracenomycin F1; Tetracenomycin D3; Tetracenomycin B3; Tetracenomycin E; Tetracenomycin A2; Tetracenomycin F1 methylester; Decarboxytetracenomycin F1; Tetracenomycin D3 methylester; Tetracenomycin D1; Tetracenomycin B1; Tetracenomycin B2; 8-Demethyltetracenomycin C; Tetracenomycin X; Elloramycin A; 4-Demethylpremithramycinone; Premithramycinone; Premithramycin A1; Premithramycin A2'; Premithramycin A3'; Premithramycin A3; Premithramycin B; Mithramycin; Dehydrorabelomycin; Kinobscurinone; Stealthin C; Prekinamycin; Kinamycin D; Jadomycin B; Tetrangomycin; Tetrangulol; 8-O-Methyltetrangulol; 19-Hydroxytetrangulol; 19-Hydroxy-8-O-methyltetrangulol; PD116740; Rabelomycin; Urdamycinone B; 100-1; Urdamycin B; 104-2; 100-2; 124-1; Urdamycinone F; Urdamycin F; Aquayamycin; Urdamycin A; Urdamycin G; Methyl nogalonate; Nogalonate; Auraviketone; Dihydro-NAME; Auramycinone; 12-Deoxyaklanonic acid; Aklanonate; Methyl aklanonate; Aklaviketone; Aklavinone; epsilon-Rhodomycinone; Rhodomycin D; 10-Carboxy-13-deoxycarminomycin; 13-Deoxycarminomycin; 13-Deoxydaunorubicin; 13-Dihydrodaunorubicin; 13-Dihydrocarminomycin; Carminomycin; (13S)-13-Dihydrodaunorubicin; (S)-DNPA; 6-Deoxydihydrokalafungin; Dihydrokalafungin; Medermycin; Fridamycin E; Nonaketamide monocyclic intermediate; Nonaketamide tricyclic intermediate; Pretetramid; 5a,11a-Dehydrooxytetracycline; 7,9,12-Octaketide intermediate 3; 7,9,12-Decaketide intermediate 3; 7,9,12-Decaketide intermediate 6; 7,12-Decaketide intermediate 1; 9,14-Decaketide intermediate 1; Octaketide bicyclic intermediate; (S)-Chiral alcohol; (R)-Chiral alcohol; (S)-Hemiketal; (R)-Hemiketal; DHKred-OH; Dihydrogranaticin; Dihydrokalafungin dihydroquinone form; Deoxynogalonate; Nogalaviketone; Nogalavinone; 1-OH-Nogalamycinone; Nogalamycin; Aclacinomycin T; Aclacinomycin S; Aclacinomycin N; Aclacinomycin A; Aclacinomycin Y; epsilon-Rhodomycin T; 15-Demethoxy-epsilon-rhodomycin; beta-Rhodomycin; UWM6; 2,3-Dehydro-UWM6; Jadomycin A; C1'-C9-Glycosylated UWM6; 11-Deoxylandomycinone; Landomycin H; Landomycin D; Landomycin E; Decaketide tricyclic intermediate; 3A-Deolivosylpremithramycin B; Mithramycin DK; 8-D-Olivosyl-landomycin; Landomycin A; Landomycin B; Landomycin J; (R)-DNPA; 15-Demethylaclacinomycin T; 8-Demethyl-8-alpha-L-rhamnosyltetracenomycin C; 8-Demethyl-8-(2-O-methyl-alpha-L-rhamnosyl)tetracenomycin C; 8-Demethyl-8-(2,3-di-O-methyl-alpha-L-rhamnosyl)tetracenomycin C; 8-Demethyl-8-(2,3,4-tri-O-methyl-alpha-L-rhamnosyl)tetracenomycin C

Drugs:
Tetracycline (JAN/USP/INN); Plicamycin (USAN/INN); Aclarubicin (USAN/INN); Doxorubicin (USAN/INN); Nogalamycin (USAN/INN); Chlortetracycline (INN); Daunorubicin (INN)
